L-lysine biosynthesis via DAP pathway in Hansschlegelia zhihuaiae

Class: Amino-acid biosynthesis. Proteins placed by automatic annotation (unreviewed entries).

Sub-pathway: (S)-tetrahydrodipicolinate from L-aspartate
Step 1 of 4: aspartate kinase (EC 2.7.2.4). Genes: EK403_16715 (A0A4Q0MCI9)
  L-aspartate + ATP = 4-phospho-L-aspartate + ADP [RHEA:23776]
Step 2 of 4: aspartate-semialdehyde dehydrogenase (EC 1.2.1.11). Genes: asd (EK403_09370, A0A4Q0MK34)
  L-aspartate 4-semialdehyde + phosphate + NADP(+) = 4-phospho-L-aspartate + NADPH + H(+) [RHEA:24284]
Step 3 of 4: 4-hydroxy-tetrahydrodipicolinate synthase (EC 4.3.3.7). Genes: dapA (EK403_07755, A0A4V1KJE0)
  L-aspartate 4-semialdehyde + pyruvate = (2S,4S)-4-hydroxy-2,3,4,5-tetrahydrodipicolinate + H2O + H(+) [RHEA:34171]

Sub-pathway: LL-2,6-diaminopimelate from (S)-tetrahydrodipicolinate (succinylase route)
Step 1 of 3: 2,3,4,5-tetrahydropyridine-2,6-dicarboxylate N-succinyltransferase (EC 2.3.1.117). Genes: dapD (EK403_09440, A0A4Q0MJB3)
  (S)-2,3,4,5-tetrahydrodipicolinate + succinyl-CoA + H2O = (S)-2-succinylamino-6-oxoheptanedioate + CoA [RHEA:17325]
Step 3 of 3: succinyl-diaminopimelate desuccinylase (EC 3.5.1.18). Genes: dapE (EK403_09435, A0A4Q0ML69)
  N-succinyl-(2S,6S)-2,6-diaminopimelate + H2O = (2S,6S)-2,6-diaminopimelate + succinate [RHEA:22608]

Sub-pathway: DL-2,6-diaminopimelate from LL-2,6-diaminopimelate
Step 1 of 1: diaminopimelate epimerase (EC 5.1.1.7). Genes: dapF (EK403_11670, A0A4Q0MJ82)
  (2S,6S)-2,6-diaminopimelate = meso-2,6-diaminopimelate [RHEA:15393]

Sub-pathway: L-lysine from DL-2,6-diaminopimelate
Step 1 of 1: diaminopimelate decarboxylase (EC 4.1.1.20). Genes: lysA (EK403_16785, A0A4Q0MDE1)
  meso-2,6-diaminopimelate + H(+) = L-lysine + CO2 [RHEA:15101]
